Clusters of the STRING functional association network
Organism: Rossellomorea marisflavi
Each line gives the genes, then the name.

AF331_19965, AF331_13275, AF331_13130, AF331_12110, AF331_11160 -> LysR, substrate-binding
AF331_14955, AF331_10135, AF331_09055, AF331_17560, AF331_17615, katG, AF331_02160, AF331_01245 -> Reactive oxygen species metabolic process, and Peroxiredoxin, C-terminal
AF331_13420, AF331_13415, AF331_13410, GCA_900166615_01234, GCA_900166615_01235, AF331_13400, GCA_900166615_01237 -> Mixed, incl. Maltose O-acetyltransferase activity, and Homoserine kinase activity
AF331_20280, GCA_900166615_00161, AF331_18395, AF331_18390, AF331_18385, garR, AF331_18375, AF331_16785, AF331_16790, AF331_16795, AF331_16800, AF331_16805, AF331_04485, AF331_04480, AF331_04475 -> Mixed, incl. 3-hydroxyisobutyrate dehydrogenase-related, and GntR, C-terminal
AF331_20280, GCA_900166615_00161, AF331_18395, AF331_18390, AF331_18385, garR, AF331_18375 -> Mixed, incl. GntR, C-terminal, and Acetyltransferase (GNAT) domain
AF331_16785, AF331_16790, AF331_16795, AF331_16800, AF331_16805 -> Mixed, incl. Methyltransferase domain, and PucR C-terminal helix-turn-helix domain
AF331_20405, AF331_20400, AF331_20395, AF331_20390, AF331_20385, AF331_20380, arsC, AF331_20370, AF331_20365, AF331_14450, fosB, AF331_14005, AF331_13690, AF331_13685, AF331_13680, GCA_900166615_01185, AF331_13675, AF331_13660, AF331_13655, AF331_13330, AF331_11215, AF331_11210, GCA_900166615_01638, AF331_11190, AF331_11185, GCA_900166615_01641, AF331_16865, GCA_900166615_02338, AF331_08330, AF331_08325, AF331_08320, AF331_08315, AF331_05885 -> Mixed, incl. GNAT domain, and Cupin 2, conserved barrel
AF331_14450, fosB, AF331_14005, AF331_13690, AF331_13685, AF331_13680, GCA_900166615_01185, AF331_13675, AF331_13660, AF331_13655, AF331_13330, AF331_11215, AF331_11210, GCA_900166615_01638, AF331_11190, AF331_11185, GCA_900166615_01641, AF331_16865, GCA_900166615_02338, AF331_08330, AF331_08325, AF331_08320, AF331_08315, AF331_05885 -> Mixed, incl. Cupin 2, conserved barrel, and Acetyltransferase (GNAT) domain
AF331_14450, fosB, AF331_14005, AF331_13690, AF331_13685, AF331_13680, GCA_900166615_01185, AF331_13675, AF331_13660, AF331_13655, AF331_13330, AF331_16865, GCA_900166615_02338, AF331_08330, AF331_08325, AF331_08320, AF331_08315, AF331_05885 -> Mixed, incl. Cupin 2, conserved barrel, and Acetyltransferase (GNAT) domain
AF331_14450, fosB, AF331_14005, AF331_13330, AF331_16865, GCA_900166615_02338, AF331_08330, AF331_08325, AF331_08320, AF331_08315, AF331_05885 -> Mixed, incl. Cupin 2, conserved barrel, and Peptidase M48
AF331_14450, AF331_14005, AF331_13330, AF331_16865, GCA_900166615_02338 -> Cupin 2, conserved barrel, and Acetyltransferase (GNAT) domain
AF331_13690, AF331_13685, AF331_13680, GCA_900166615_01185, AF331_13675 -> Mixed, incl. Phosphonate and phosphinate metabolism, and Acetyltransferase (GNAT) domain
AF331_11215, AF331_11210, GCA_900166615_01638, AF331_11190, AF331_11185, GCA_900166615_01641 -> Mixed, incl. Cellulose binding, and Methyltransferase domain
AF331_20395, AF331_20390, AF331_20385, AF331_20380, arsC -> Arsenical resistance, and Response to superoxide
AF331_20725, AF331_20720, AF331_18890, GCA_900166615_00453, AF331_18865, AF331_18145, AF331_18150, AF331_18155, AF331_18165, AF331_18170, AF331_14830, AF331_14520, AF331_14515, AF331_14510, AF331_14505, AF331_14500, AF331_14495, AF331_14490, AF331_14380, AF331_14090, AF331_14085, AF331_14080, AF331_14075, AF331_14070, AF331_14065, AF331_14060, AF331_14055, GCA_900166615_01114, AF331_14045, AF331_13550, AF331_13290, GCA_900166615_01253, AF331_13285, GCA_900166615_01255, AF331_07555, AF331_07550, AF331_07545, AF331_07540, dapH, AF331_07430, AF331_07425, AF331_07420, AF331_07415, AF331_07410, GCA_900166615_02794, AF331_07400, GCA_900166615_02796, AF331_07390, AF331_07385, AF331_04825, AF331_04820, AF331_04815, AF331_04810, AF331_04805, GCA_900166615_03390, GCA_900166615_03391 -> Mostly uncharacterized, incl. ATPase, AAA-3, and Domain of unknown function DUF58
AF331_20725, AF331_20720, AF331_18145, AF331_18150, AF331_18155, AF331_18165, AF331_18170, AF331_14830, AF331_14520, AF331_14515, AF331_14510, AF331_14505, AF331_14500, AF331_14495, AF331_14490, AF331_14380, AF331_14090, AF331_14085, AF331_14080, AF331_14075, AF331_14070, AF331_14065, AF331_14060, AF331_14055, GCA_900166615_01114, AF331_14045, AF331_13550, AF331_07555, AF331_07550, AF331_07545, AF331_07540, dapH, AF331_07430, AF331_07425, AF331_07420, AF331_07415, AF331_07410, GCA_900166615_02794, AF331_07400, GCA_900166615_02796, AF331_07390, AF331_07385 -> Mostly uncharacterized, incl. ATPase, AAA-3, and Domain of unknown function DUF58
AF331_20725, AF331_20720, AF331_14830, AF331_14520, AF331_14515, AF331_14510, AF331_14505, AF331_14500, AF331_14495, AF331_14490, AF331_14380, AF331_14090, AF331_14085, AF331_14080, AF331_14075, AF331_14070, AF331_14065, AF331_14060, AF331_14055, GCA_900166615_01114, AF331_14045, AF331_13550, dapH, AF331_07430, AF331_07425, AF331_07420, AF331_07415, AF331_07410, GCA_900166615_02794, AF331_07400, GCA_900166615_02796, AF331_07390, AF331_07385 -> Mostly uncharacterized, incl. Von Willebrand factor, type A, and ATPase, AAA-3
AF331_20725, AF331_20720, AF331_14830, AF331_14520, AF331_14515, AF331_14510, AF331_14505, AF331_14500, AF331_14495, AF331_14490, AF331_14380, AF331_13550, dapH, AF331_07430, AF331_07425, AF331_07420, AF331_07415, AF331_07410, GCA_900166615_02794, AF331_07400, GCA_900166615_02796, AF331_07390, AF331_07385 -> Mixed, incl. Von Willebrand factor, type A, and ATPase, AAA-3
AF331_20725, AF331_20720, AF331_14830, AF331_14520, AF331_14515, AF331_14510, AF331_14505, AF331_14500, AF331_14495, AF331_14490, AF331_14380, AF331_13550 -> Mostly uncharacterized, incl. RDD family, and Bacterial PH domain
AF331_14520, AF331_14515, AF331_14510, AF331_14500, AF331_14495, AF331_14490 -> Mixed, incl. RDD family, and Stage II sporulation protein M
msrA, AF331_17120, AF331_07305, msrA-2, msrB, msrA-3 -> Peptide methionine sulfoxide reductase, and SelR domain
dapH, AF331_07430, AF331_07425, AF331_07420, AF331_07415, AF331_07410, GCA_900166615_02794, AF331_07400, GCA_900166615_02796, AF331_07390, AF331_07385 -> Mixed, incl. Diaminopimelate biosynthesis, and Von Willebrand factor, type A
AF331_07420, AF331_07415, AF331_07410, GCA_900166615_02794, AF331_07390, AF331_07385 -> Mixed, incl. Von Willebrand factor, type A, and Domain of unknown function (DUF4162)
AF331_14090, AF331_14075, AF331_14065, AF331_14060, GCA_900166615_01114, AF331_14045 -> Mixed, incl. ABC-2 type transporter, and Nitroreductase
AF331_18145, AF331_18150, AF331_18155, AF331_18165, AF331_18170 -> Mixed, incl. Domain of unknown function (DUF4129), and CAT RNA-binding domain
AF331_18890, GCA_900166615_00453, AF331_18865, AF331_04825, AF331_04820, AF331_04815, AF331_04810, AF331_04805, GCA_900166615_03390, GCA_900166615_03391 -> Mixed, incl. Glucose dehydrogenase activity, and Tricarboxylic acid cycle
AF331_04825, AF331_04820, AF331_04815, AF331_04810, AF331_04805 -> Mixed, incl. Glucose dehydrogenase activity, and Steroid metabolic process
AF331_18890, GCA_900166615_00453, AF331_18865, GCA_900166615_03390, GCA_900166615_03391 -> Mixed, incl. Tricarboxylic acid cycle
AF331_03935, AF331_03930, AF331_03925, AF331_03920, GCA_900166615_03512, AF331_03915, AF331_03910, uppP-3, AF331_03900, GCA_900166615_03519 -> Mixed, incl. Lipid degradation, and Undecaprenyl-diphosphatase UppP
AF331_03925, AF331_03920, GCA_900166615_03512, AF331_03915, AF331_03910 -> Mixed, incl. Lipid degradation, and WYL domain
AF331_13590, AF331_13270, GCA_900166615_01258, GCA_900166615_01259, GCA_900166615_01618, AF331_11305, AF331_11300, AF331_11295, AF331_10390, tadA, AF331_09125, AF331_09120, AF331_15710, AF331_17485, AF331_08950, queG, AF331_08935, AF331_08930, GCA_900166615_02466, GCA_900166615_02467, AF331_08815, AF331_05635, AF331_05630, AF331_05620, AF331_05615, AF331_05610, AF331_05605, AF331_03565, rnhA, AF331_02825 -> Mixed, incl. Nitroreductase, and Ribonuclease H domain
AF331_13590, AF331_13270, GCA_900166615_01258, GCA_900166615_01259, AF331_10390, tadA, AF331_09125, AF331_09120, AF331_17485, AF331_08950, queG, AF331_08935, AF331_08930, GCA_900166615_02466, GCA_900166615_02467, AF331_08815, AF331_05635, AF331_05630, AF331_05620, AF331_05615, AF331_05610, AF331_05605, AF331_03565, rnhA -> Mixed, incl. Nitroreductase, and Ribonuclease H domain
AF331_13270, GCA_900166615_01258, GCA_900166615_01259, AF331_10390, tadA, AF331_09125, AF331_09120, AF331_17485, AF331_08815, AF331_05635, AF331_05630, AF331_05620, AF331_05615, AF331_05610, AF331_05605, AF331_03565, rnhA -> Mixed, incl. Nitroreductase, and Ribonuclease H domain
AF331_13270, GCA_900166615_01258, GCA_900166615_01259, AF331_10390, tadA, AF331_09125, AF331_09120, AF331_17485, AF331_08815, AF331_03565, rnhA -> Mixed, incl. Nitroreductase, and Ribonuclease H domain
AF331_10390, AF331_17485, AF331_08815, AF331_03565, rnhA -> Ribonuclease H domain, and Nitroreductase
AF331_20630, ahpC, AF331_10205, AF331_16225, AF331_01070 -> Thioredoxin-disulfide reductase activity, and Redoxin
AF331_05635, AF331_05630, AF331_05620, AF331_05615, AF331_05610, AF331_05605 -> Mixed, incl. SnoaL-like domain, and Antibiotic biosynthesis monooxygenase
AF331_13590, AF331_08950, queG, AF331_08935, AF331_08930 -> Mixed, incl. B3/4 domain, and E-Z type HEAT repeats
GCA_900166615_01618, AF331_11305, AF331_11300, AF331_11295, AF331_15710, AF331_02825 -> Mixed, incl. Nitrotoluene degradation, and Glutamate biosynthetic process
AF331_20755, AF331_20750, AF331_20730, GCA_900166615_00184, AF331_20155, AF331_20150, AF331_15715, ppaC, AF331_15730, GCA_900166615_03267, AF331_05090, AF331_05085, AF331_05075, AF331_05070, AF331_00770, AF331_00765, AF331_00465, yjjX, AF331_00455, AF331_00450 -> Mixed, incl. Cell death, and DNA topoisomerase III
